Glycine, serine, alanine, and threonine metabolism in Streptomyces specialis type strain GW41 1564
Subsystem of EMBL GEMs Streptomyces specialis type strain GW41 1564, a genome-scale metabolic model of Streptomyces specialis type strain GW41 1564. It holds 3 reactions and 2 genes.
The model file names no subsystems; reactions are grouped by the subsystem or pathway that their identifiers have in BiGG, VMH, KEGG or MetaCyc, so a group may be only a fragment of its pathway.

1. HSDx, EC 1.1.1.3
   L-Homoserine + NAD+ <=> L-Aspartate 4-semialdehyde + H+ + NADH  (cytosol)
   Genes: WP_059012073.1

2. L-allo-Threonine Aldolase, EC 4.1.2.5
   L-Allo-threonine => Acetaldehyde + Glycine  (cytosol)
   Genes: WP_079031855.1

3. Threonine aldolase, EC 4.1.2.5
   L-Threonine => Acetaldehyde + Glycine  (cytosol)
   Genes: WP_079031855.1

Genes: WP_059012073.1, WP_079031855.1